Gemmobacter-aquarius (paromita98/RECONSTRUCTION-OF-GENOME-SCALE-METABOLIC-MODEL): aerobic respiration III (alternative oxidase pathway)
Organism: Paragemmobacter aquarius
9 reactions and 5 genes.

- H+ + NADH + Menaquinone 7 → NAD + mql7 in the cytosol. quinone reductase (EC 1.6.5.2), no gene assigned.
- H+ + NADH + Q → NAD + QH2 in the cytosol. NADH:ubiquinone oxidoreductase (EC 1.6.5.9), encoded by (NZ_CP028918_1_1199483_1200616 or NZ_CP028918_1_43960_45177) and NZ_CP028918_1_1203695_1204690.
- Fumarate + Menaquinol 8 → Succinate + Menaquinone 8 in the cytosol. fumarate reductase (EC 1.3.5.1), encoded by NZ_CP028918_1_2706923_2706237.
- Succinate + Ubiquinone-8 → Fumarate + Ubiquinol-8 in the cytosol. fumarate reductase complex (i.e. FRD, involved in anaerobic respiration, repressed in aerobic respiration) (EC 1.3.5.1), encoded by NZ_CP028918_1_2706923_2706237 or NZ_CP028918_1_2709538_2707760.
- Fumarate + 2-Demethylmenaquinol 8 → Succinate + 2-Demethylmenaquinone 8 in the cytosol. fumarate reductase (EC 1.3.5.1), encoded by NZ_CP028918_1_2706923_2706237.
- Succinate + Ubiquinone-6 → Fumarate + Ubiquinol-6 in the cytosol. Succinic dehydrogenase (EC 1.3.5.1), encoded by NZ_CP028918_1_2706923_2706237 or NZ_CP028918_1_2709538_2707760.
- Fumarate [cytosol] + mql7 [extracellular space] ⇌ Succinate [cytosol] + Menaquinone 7 [extracellular space]. succinate dehydrogenase (menaquinol 7:0 proton) (EC 1.3.5.1), encoded by NZ_CP028918_1_2706923_2706237.
- Fumarate [cytosol] + methymenaquinol 7 [extracellular space] → Succinate [cytosol] + methylmenaquinone 7 [extracellular space]. succinate dehydrogenase (methylmenaquinol 7: 0proton) (EC 1.3.5.1), encoded by NZ_CP028918_1_2706923_2706237.
- H+ + NADH + 2-Demethylmenaquinone 8 → NAD + 2-Demethylmenaquinol 8 in the cytosol. quinone reductase (EC 1.6.5.2), no gene assigned.